A KEGG organism pathway
Organism: Pseudonocardia dioxanivorans (Prokaryotes > Bacteria > Actinomycetota > Pseudonocardia)
Projected from a reference pathway through KEGG orthologs, so not all of it need apply to this organism.

## Reactions
* Cyclohexanone => epsilon-Caprolactone. Cyclohexanone + Oxygen + NADPH + H+ <=> epsilon-Caprolactone + NADP+ + H2O (R02231, EC 1.14.13.22). Catalysed by cyclohexanone monooxygenase: Psed_0488.
* epsilon-Caprolactone => 6-Hydroxyhexanoic acid. epsilon-Caprolactone + H2O <=> 6-Hydroxyhexanoic acid (R03751, EC 3.1.1.17, 3.1.1.83). Catalysed by gluconolactonase: Psed_2683, Psed_2686; epsilon-lactone hydrolase: Psed_0489.
* Adipyl-CoA => 5-Carboxy-2-pentenoyl-CoA. Adipyl-CoA + FAD <=> 5-Carboxy-2-pentenoyl-CoA + FADH2 (R06943, EC 1.3.99.-). Catalysed by acyl-CoA dehydrogenase: Psed_4543.
* 5-Carboxy-2-pentenoyl-CoA => (3S)-3-Hydroxyadipyl-CoA. 5-Carboxy-2-pentenoyl-CoA + H2O <=> (3S)-3-Hydroxyadipyl-CoA (R06942, EC 4.2.1.17). Catalysed by enoyl-CoA hydratase: Psed_5548, Psed_1735; 3-hydroxyacyl-CoA dehydrogenase / enoyl-CoA hydratase / 3-hydroxybutyryl-CoA epimerase: Psed_0649.
* (3S)-3-Hydroxyadipyl-CoA => 3-Oxoadipyl-CoA. (3S)-3-Hydroxyadipyl-CoA + NAD+ <=> 3-Oxoadipyl-CoA + NADH + H+ (R06941, EC 1.1.1.35). Catalysed by 3-hydroxyacyl-CoA dehydrogenase / enoyl-CoA hydratase / 3-hydroxybutyryl-CoA epimerase: Psed_0649.

This pathway is Caprolactam degradation - Pseudonocardia dioxanivorans.
KEGG pathway pdx00930
Class: Metabolism > Xenobiotics biodegradation and metabolism
